Carbohydrate-active enzymes of one genome, by CAZy family (locus or protein name [GenBank protein]).
Glycoside Hydrolases (GH) in 20 proteins; GlycosylTransferases (GT) in 30 proteins; Polysaccharide Lyases (PL) in 1 proteins; Carbohydrate Esterases (CE) in 4 proteins; Carbohydrate-Binding Modules (CBM) in 5 proteins

GH2
  AB1F12_08855 [XDH73967.1]
GH3
  AB1F12_09705 [XDH74127.1]
GH23
  AB1F12_05035 [XDH76394.1]
  AB1F12_05585 [XDH77084.1]
  AB1F12_15690 [XDH75251.1]
  AB1F12_05605 [XDH76502.1]
  AB1F12_07910 [XDH76940.1]
GH36
  AB1F12_12580 [XDH74666.1]
GH42
  AB1F12_12600 [XDH74670.1]
GH43+CBM91
  AB1F12_08840 [XDH73964.1]
GH63
  AB1F12_12060 [XDH74565.1]
GH102
  AB1F12_16680 [XDH75438.1]
GH103
  AB1F12_12935 [XDH74731.1]
  AB1F12_11545 [XDH74468.1]
  AB1F12_13055 [XDH74753.1]
GH108
  AB1F12_09215 [XDH74036.1]
GH188
  AB1F12_06510 [XDH76675.1]
GHnc
  AB1F12_01305 [XDH75695.1]
  AB1F12_07075 [XDH76783.1]
  AB1F12_06685 [XDH76709.1]
GT2
  AB1F12_16965 [XDH77184.1]
  AB1F12_06100 [XDH76597.1]
  AB1F12_05365 [XDH76456.1]
  AB1F12_16865 [XDH77229.1]
  AB1F12_11165 [XDH74396.1]
  AB1F12_16955 [XDH77182.1]
  AB1F12_17070 [XDH77205.1]
GT2+GT4
  AB1F12_16850 [XDH77226.1]
GT4
  AB1F12_17005 (fragment) [XDH77192.1]
  AB1F12_14835 [XDH75086.1]
  AB1F12_17015 [XDH77194.1]
  AB1F12_17040 [XDH77199.1]
  AB1F12_16870 [XDH77230.1]
GT14
  AB1F12_16340 [XDH75373.1]
  AB1F12_15060 [XDH75131.1]
GT19
  AB1F12_08015 (LpxB) [XDH76960.1]
GT26
  AB1F12_16895 [XDH77235.1]
GT28
  AB1F12_10600 [XDH74293.1]
GT30
  AB1F12_10110 [XDH74202.1]
  AB1F12_01125 [XDH75663.1]
GT51
  AB1F12_09735 [XDH74133.1]
  AB1F12_16220 (MtgA) [XDH75351.1]
  AB1F12_09440 [XDH77111.1]
  AB1F12_15640 [XDH75241.1]
GT107+GT107
  AB1F12_11890 [XDH74532.1]
GT119
  AB1F12_03220 (RodA) [XDH76043.1]
  AB1F12_10605 (FtsW) [XDH74294.1]
GTnc
  AB1F12_06670 [XDH76706.1]
  AB1F12_16785 [XDH77214.1]
PL15
  AB1F12_17120 [XDH77272.1]
CE4
  AB1F12_12615 (PuuE) [XDH74672.1]
  AB1F12_01395 [XDH75712.1]
CE9
  AB1F12_12295 (NagA) [XDH74609.1]
CE11
  AB1F12_10540 (LpxC) [XDH74283.1]
CBM50
  AB1F12_15510 [XDH75215.1]
  AB1F12_06700 [XDH76712.1]
  AB1F12_15500 [XDH75213.1]
CBM50+CBM50
  AB1F12_09845 [XDH74153.1]

Name of this entry: Aestuariibius sp. HNIBRBA575.